UDP-alpha-D-xylose biosynthesis in Pseudohalioglobus lutimaris

Class: Nucleotide-sugar biosynthesis. Proteins placed by automatic annotation (unreviewed entries).

Other members. Genes: C0039_03325 (A0A2N5X6Z1)
